A KEGG organism pathway
Organism: Chloroherpeton thalassium (Prokaryotes > Bacteria > Chlorobiota > Chloroherpeton)
The steps and any description are KEGG's general ones. This genome's genes are matched to them by orthology.

## Reaction sequence 1
Step 1: 5-(2-Hydroxyethyl)-4-methylthiazole => 4-Methyl-5-(2-phosphooxyethyl)thiazole. ATP + 5-(2-Hydroxyethyl)-4-methylthiazole <=> ADP + 4-Methyl-5-(2-phosphooxyethyl)thiazole (R04448, EC 2.7.1.50). Catalysed by hydroxyethylthiazole kinase: Ctha_1684.
Step 2: New starting compound: 4-Amino-5-hydroxymethyl-2-methylpyrimidine => 4-Amino-2-methyl-5-(phosphooxymethyl)pyrimidine. ATP + 4-Amino-5-hydroxymethyl-2-methylpyrimidine <=> ADP + 4-Amino-2-methyl-5-(phosphooxymethyl)pyrimidine (R03471, EC 2.7.1.49). Catalysed by hydroxymethylpyrimidine/phosphomethylpyrimidine kinase: Ctha_2041.
Step 3: 4-Amino-2-methyl-5-(phosphooxymethyl)pyrimidine => 4-Amino-5-hydroxymethyl-2-methylpyrimidine diphosphate. ATP + 4-Amino-2-methyl-5-(phosphooxymethyl)pyrimidine <=> ADP + 4-Amino-5-hydroxymethyl-2-methylpyrimidine diphosphate (R04509, EC 2.7.4.7). Catalysed by hydroxymethylpyrimidine/phosphomethylpyrimidine kinase: Ctha_2041.
Step 4: 4-Amino-5-hydroxymethyl-2-methylpyrimidine diphosphate + 4-Methyl-5-(2-phosphooxyethyl)thiazole => Thiamin monophosphate. 4-Amino-5-hydroxymethyl-2-methylpyrimidine diphosphate + 4-Methyl-5-(2-phosphooxyethyl)thiazole <=> Diphosphate + Thiamin monophosphate (R03223, EC 2.5.1.3). Catalysed by thiamine-phosphate pyrophosphorylase: Ctha_2042, Ctha_2043.

## Reaction sequence 2 (genes listed for only part of it)
Step 1: Sulfur-carrier protein => Adenylyl-[sulfur-carrier protein]. Reaction R07459. No gene is listed for this step.
Step 2: Adenylyl-[sulfur-carrier protein] => Thiocarboxy-[sulfur-carrier protein]. Reaction R07461. No gene is listed for this step.
Step 3: New starting compound: Glycine => Iminoglycine. Glycine + Oxygen <=> Iminoglycine + Hydrogen peroxide (R07463, EC 1.4.3.19). Catalysed by glycine oxidase: Ctha_2048.
Step 4: 1-Deoxy-D-xylulose 5-phosphate + Iminoglycine + Thiocarboxy-[sulfur-carrier protein] => 2-[(2R,5Z)-2-Carboxy-4-methylthiazol-5(2H)-ylidene]ethyl phosphate. 1-Deoxy-D-xylulose 5-phosphate + Iminoglycine + Thiocarboxy-[sulfur-carrier protein] <=> 2-[(2R,5Z)-2-Carboxy-4-methylthiazol-5(2H)-ylidene]ethyl phosphate + Sulfur-carrier protein + 2 H2O (R10247, EC 2.8.1.10). Catalysed by thiazole synthase: Ctha_2046.
Step 5: 2-[(2R,5Z)-2-Carboxy-4-methylthiazol-5(2H)-ylidene]ethyl phosphate => 2-(2-Carboxy-4-methylthiazol-5-yl)ethyl phosphate. Reaction R09977. No gene is listed for this step.
Step 6: New starting compound: Aminoimidazole ribotide => 4-Amino-2-methyl-5-(phosphooxymethyl)pyrimidine. Aminoimidazole ribotide + S-Adenosyl-L-methionine <=> 4-Amino-2-methyl-5-(phosphooxymethyl)pyrimidine + 5'-Deoxyadenosine + L-Methionine + Formate + CO (R03472, EC 4.1.99.17). Catalysed by phosphomethylpyrimidine synthase: Ctha_2401.
Step 7: 4-Amino-2-methyl-5-(phosphooxymethyl)pyrimidine => 4-Amino-5-hydroxymethyl-2-methylpyrimidine diphosphate. Reaction R04509 (Ctha_2041), as in step 3 of reaction sequence 1.
Step 8: 4-Amino-5-hydroxymethyl-2-methylpyrimidine diphosphate + 2-(2-Carboxy-4-methylthiazol-5-yl)ethyl phosphate => Thiamin monophosphate. 4-Amino-5-hydroxymethyl-2-methylpyrimidine diphosphate + 2-(2-Carboxy-4-methylthiazol-5-yl)ethyl phosphate <=> Thiamin monophosphate + Diphosphate + CO2 (R10712, EC 2.5.1.3). Catalysed by thiamine-phosphate pyrophosphorylase: Ctha_2042, Ctha_2043.
Step 9: Thiamin monophosphate => Thiamin diphosphate. ATP + Thiamin monophosphate <=> ADP + Thiamin diphosphate (R00617, EC 2.7.4.16). Catalysed by thiamine-monophosphate kinase: Ctha_1228.

## Further reactions
* Thiamin monophosphate => Thiamine. Thiamin monophosphate + H2O <=> Thiamine + Orthophosphate (R02135, EC 3.1.3.1, 3.1.3.100). Catalysed by alkaline phosphatase: Ctha_1961, Ctha_0687; ribosome biogenesis GTPase / thiamine phosphate phosphatase: Ctha_0773, Ctha_1541.
* Thiamin diphosphate => Thiamin monophosphate. Thiamin diphosphate + H2O <=> Thiamin monophosphate + Orthophosphate (R00615, EC 3.6.1.-). Catalysed by ribosome biogenesis GTPase / thiamine phosphate phosphatase: Ctha_0773, Ctha_1541.
* Thiamin diphosphate => Thiamin triphosphate. Thiamin diphosphate + ADP <=> Thiamin triphosphate + AMP (R11319, EC 2.7.4.3). Catalysed by adenylate kinase: Ctha_1527.
* Thiamine => 4-Amino-5-hydroxymethyl-2-methylpyrimidine + 5-(2-Hydroxyethyl)-4-methylthiazole. Thiamine + H2O <=> 4-Amino-5-hydroxymethyl-2-methylpyrimidine + 5-(2-Hydroxyethyl)-4-methylthiazole + H+ (R02133, EC 3.5.99.2). Catalysed by thiaminase (transcriptional activator TenA): Ctha_0667.
* 4-Amino-5-aminomethyl-2-methylpyrimidine => 4-Amino-5-hydroxymethyl-2-methylpyrimidine. 4-Amino-5-aminomethyl-2-methylpyrimidine + H2O <=> 4-Amino-5-hydroxymethyl-2-methylpyrimidine + Ammonia (R09993, EC 3.5.99.2). Catalysed by thiaminase (transcriptional activator TenA): Ctha_0667.
* D-Glyceraldehyde 3-phosphate + Pyruvate => 1-Deoxy-D-xylulose 5-phosphate. Pyruvate + D-Glyceraldehyde 3-phosphate <=> 1-Deoxy-D-xylulose 5-phosphate + CO2 (R05636, EC 2.2.1.7). Catalysed by 1-deoxy-D-xylulose-5-phosphate synthase: Ctha_0174.
* [Enzyme]-cysteine + L-Cysteine => [Enzyme]-S-sulfanylcysteine. [Enzyme]-cysteine + L-Cysteine <=> [Enzyme]-S-sulfanylcysteine + L-Alanine (R07460, EC 2.8.1.7). Catalysed by cysteine desulfurase: Ctha_2689.

This pathway is Thiamine metabolism - Chloroherpeton thalassium.
KEGG pathway cts00730
Class: Metabolism > Metabolism of cofactors and vitamins

## Modules complete in this genome
* Thiamine salvage pathway, HMP/HET => TMP (M00899)
